Hydrogen sulfide biosynthesis in Brevibacillus fluminis

Class: Sulfur metabolism. Proteins placed by automatic annotation (unreviewed entries).

Sub-pathway: sulfite from sulfate
Step 1 of 3: sulfate adenylyltransferase (EC 2.7.7.4). Genes: sat (EDM56_07355, A0A3M8DQT1)
  sulfate + ATP + H(+) = adenosine 5'-phosphosulfate + diphosphate [RHEA:18133]

Sub-pathway: hydrogen sulfide from sulfite (NADPH route)
Step 1 of 1: assimilatory sulfite reductase (NADPH) (EC 1.8.1.2). Genes: cysI (EDM56_14250, A0A3M8DFU9)
  hydrogen sulfide + 3 NADP(+) + 3 H2O = sulfite + 3 NADPH + 4 H(+) [RHEA:13801]
